(S)-3-hydroxy-3-methylglutaryl-CoA degradation in Vireo altiloquus

Class: Metabolic intermediate metabolism. Proteins placed by automatic annotation (unreviewed entries).

Sub-pathway: acetoacetate from (S)-3-hydroxy-3-methylglutaryl-CoA
Step 1 of 1: hydroxymethylglutaryl-CoA lyase (EC 4.1.3.4). Genes: Hmgcl (VIRALT_R03179, A0A7K5LJ38), Hmgcll1 (VIRALT_R01678, A0A7K5LNF3)
  (3S)-3-hydroxy-3-methylglutaryl-CoA = acetoacetate + acetyl-CoA [RHEA:24404]
